D-Glutamine and D-glutamate metabolism in unclassified Clostridiales 6 (metagenomic species pangenome msp_0492)
Subsystem of Gut microbiome atlas model msp_0492, a genome-scale metabolic model of unclassified Clostridiales 6 (metagenomic species pangenome msp_0492). It holds 4 reactions.
The model file names no subsystems; reactions are grouped by the subsystem or pathway that their identifiers have in BiGG, VMH, KEGG or MetaCyc, so a group may be only a fragment of its pathway.

reaction | equation | compartment | EC | gene rule | PMID
L-Glutamate racemase | L-Glutamate <=> D-Glutamate | cytosol | 5.1.1.3 | - | -
UDP-N-acetylmuramoyl-L-alanine:D-glutamate ligase(ADP-forming) | ATP + D-Glutamate + UDP-N-acetylmuramoyl-L-alanine => ADP + Phosphate + H+ + UDP-N-acetylmuramoyl-L-alanyl-D-glutamate | cytosol | 6.3.2.9 | - | -
D-Glutamine amidohydrolase | H2O + D-Glutamine => NH3 + D-Glutamate | cytosol | 3.5.1.2, 3.5.1.35, 3.5.1.38 | - | -
UDP-N-acetylmuramate:L-alanine ligase (ADP-forming) | ATP + L-Alanine + UDP-MurNAc => ADP + Phosphate + H+ + UDP-N-acetylmuramoyl-L-alanine | cytosol | 6.3.2.8 | - | -